Fatty acid oxidation in Haemonchus contortus (part 3 of 3)
Subsystem of Haecon_GEMv03_fromWorm (haecon-GEM), a genome-scale metabolic model of Haemonchus contortus. It holds 359 reactions and 38 genes.

247. Fatty Acid Beta Oxidation (C17->C15), Mitochondrial (MAR05343)
   CoA + FAD + H2O + heptadecanoyl-CoA + NAD+ -> acetyl-CoA + FADH2 + H+ + NADH + pentadecanoyl-CoA  (mitochondria)
   Genes: V3C99_002456 and V3C99_005832 and V3C99_013637
   Evidence: PMID 18391478

248. Fatty Acid Beta Oxidation (C15->C13), Mitochondrial (MAR05185)
   CoA + FAD + H2O + NAD+ + pentadecanoyl-CoA -> acetyl-CoA + FADH2 + H+ + NADH + tridecanoyl-CoA  (mitochondria)
   Genes: V3C99_002456 and V3C99_005832 and V3C99_013637
   Evidence: PMID 18391478

249. Fatty Acid Beta Oxidation (C13->C11), Mitochondrial (MAR05110)
   CoA + FAD + H2O + NAD+ + tridecanoyl-CoA -> acetyl-CoA + FADH2 + H+ + NADH + undecanoyl-CoA  (mitochondria)
   Genes: V3C99_002456 and V3C99_005832 and V3C99_013637
   Evidence: PMID 18391478

250. Fatty Acid Beta Oxidation (C11->C9), Mitochondrial (MAR05030)
   CoA + FAD + H2O + NAD+ + undecanoyl-CoA -> acetyl-CoA + FADH2 + H+ + NADH + nonanoyl-CoA  (mitochondria)
   Genes: V3C99_000507 and V3C99_004001 and V3C99_018939
   Evidence: PMID 18391478

251. Fatty Acid Beta Oxidation (C9->C7), Mitochondrial (MAR06347)
   CoA + FAD + H2O + NAD+ + nonanoyl-CoA -> acetyl-CoA + FADH2 + H+ + heptanoyl-CoA + NADH  (mitochondria)
   Genes: V3C99_000507 and V3C99_004001 and V3C99_018939
   Evidence: PMID 18391478

252. Fatty Acid Beta Oxidation (C7->C5), Mitochondrial (MAR06319)
   CoA + FAD + H2O + heptanoyl-CoA + NAD+ -> acetyl-CoA + FADH2 + H+ + NADH + pentanoyl-CoA  (mitochondria)
   Genes: V3C99_000507 and V3C99_004001 and V3C99_018939
   Evidence: PMID 18391478

253. Fatty Acid Beta Oxidation (C5->C3), Mitochondrial (MAR05988)
   CoA + FAD + H2O + NAD+ + pentanoyl-CoA -> acetyl-CoA + FADH2 + H+ + NADH + propanoyl-CoA  (mitochondria)
   Genes: V3C99_000507 and V3C99_004001 and V3C99_018939
   Evidence: PMID 10200137

254. Fatty Acid Beta Oxidation (C18:1->C16:1), Mitochondrial (MAR05345)
   CoA + FAD + H2O + NAD+ + 11-Octadecenoyl Coenzyme A -> acetyl-CoA + FADH2 + H+ + NADH + palmitoleoyl-CoA  (mitochondria)
   Genes: V3C99_002456 and V3C99_005832 and V3C99_013637
   Evidence: PMID 20195903, 20490924, 17143551

255. Fatty Acid Beta Oxidation (C18:1->C18:1Oh), Mitochondrial (MAR05355)
   FAD + H2O + Octadecenoyl Coenzyme A -> FADH2 + 3-Hydroxyoctadecenoyl Coenzyme A  (mitochondria)
   Genes: V3C99_005832 and V3C99_013637
   Evidence: PMID 9510849

256. Transport of 3-Hydroxyoctadecenoylcoa from Mitochondria into the Cytosol (MAR06538)
   3-Hydroxyoctadecenoyl Coenzyme A [mitochondria] <-> 3-Hydroxyoctadecenoyl Coenzyme A [cytosol]
   Genes: V3C99_005162
   Evidence: PMID 20511713, 11859412, 16908521, 8001684

257. Fatty Acid Beta Oxidation (C18:3->C16:3), Mitochondrial (MAR05358)
   CoA + FAD + gamma-linolenoyl-CoA + H2O + NAD+ -> acetyl-CoA + FADH2 + H+ + NADH + 4,7,10-Hexadecatrienoyl Coenzyme A  (mitochondria)
   Genes: V3C99_002456 and V3C99_005832 and V3C99_013637
   Evidence: PMID 20195903, 20490924, 17143551

258. Fatty Acid Beta Oxidation (C16:3->C16:4), Mitochondrial (MAR05195)
   FAD + 4,7,10-Hexadecatrienoyl Coenzyme A -> FADH2 + 2,4,7,10-Hexadecatetraenoyl Coenzyme A  (mitochondria)
   Genes: V3C99_013637
   Evidence: PMID 17374501

259. Fatty Acid Beta Oxidation (C16:4->C16:3), Mitochondrial (MAR05302)
   H+ + NADPH + 2,4,7,10-Hexadecatetraenoyl Coenzyme A -> NADP+ + 3,7,10-Hexadecatrienoyl Coenzyme A  (mitochondria)
   Genes: V3C99_011015
   Evidence: PMID 7818482

260. Fatty Acid Beta Oxidation (C18:3->C16:3), Mitochondrial (MAR05359)
   CoA + FAD + H2O + linolenoyl-CoA + NAD+ -> acetyl-CoA + FADH2 + H+ + NADH + 7,10,13-Hexadecatrienoyl Coenzyme A  (mitochondria)
   Genes: V3C99_002456 and V3C99_005832 and V3C99_013637
   Evidence: PMID 20195903, 20490924, 17143551

261. Fatty Acid Beta Oxidation (C16:3->C14:3), Mitochondrial (MAR05194)
   CoA + FAD + H2O + NAD+ + 7,10,13-Hexadecatrienoyl Coenzyme A -> acetyl-CoA + FADH2 + H+ + NADH + 5,8,11-Tetradecatrienoyl Coenzyme A  (mitochondria)
   Genes: V3C99_002456 and V3C99_005832 and V3C99_013637
   Evidence: PMID 20195903, 20490924, 17143551

262. Hydrolysis of 7, 10, 13-Hexadecatrienoylcoa to 7, 10, 13-Hexadecatrienoic Acid (MAR11740), EC 3.1.2.2
   H2O + 7,10,13-Hexadecatrienoyl Coenzyme A -> CoA + H+ + (Z,Z,Z)-7,10,13-Hexadecatrienoic Acid  (mitochondria)
   Genes: V3C99_013198 or V3C99_015552
   Evidence: PMID 11755680

263. Fatty Acid Beta Oxidation (C18:4->C16:3), Mitochondrial (MAR05360)
   CoA + H2O + NAD+ + 2,6,9,12-Octadecatetraenoyl Coenzyme A -> acetyl-CoA + H+ + NADH + 4,7,10-Hexadecatrienoyl Coenzyme A  (mitochondria)
   Genes: V3C99_002456 and V3C99_005832
   Evidence: PMID 20195903, 20490924, 17143551

264. Fatty Acid Beta Oxidation (C18:4->C16:4), Mitochondrial (MAR05365)
   (6Z,9Z,12Z,15Z)-octadecatetraenoyl-CoA + CoA + FAD + H2O + NAD+ -> acetyl-CoA + FADH2 + H+ + NADH + 4,7,10,13-Hexadecatetraenoyl Coenzyme A  (mitochondria)
   Genes: V3C99_002456 and V3C99_005832 and V3C99_013637
   Evidence: PMID 20195903, 20490924, 17143551

265. Fatty Acid Beta Oxidation (C16:4->C16:5), Mitochondrial (MAR05298)
   FAD + 4,7,10,13-Hexadecatetraenoyl Coenzyme A -> FADH2 + 2,4,7,10,13-Hexadecapentaenoyl Coenzyme A  (mitochondria)
   Genes: V3C99_013637
   Evidence: PMID 17374501

266. Fatty Acid Beta Oxidation (C16:5->C16:4), Mitochondrial (MAR05312)
   H+ + NADPH + 2,4,7,10,13-Hexadecapentaenoyl Coenzyme A -> NADP+ + 3,7,10,13-Hexadecatetraenoyl Coenzyme A  (mitochondria)
   Genes: V3C99_011015
   Evidence: PMID 7818482

267. Fatty Acid Beta Oxidation (C18:5->C16:4), Mitochondrial (MAR05369)
   CoA + H2O + NAD+ + 2,6,9,12,15-Octadecapentenoyl Coenzyme A -> acetyl-CoA + H+ + NADH + 4,7,10,13-Hexadecatetraenoyl Coenzyme A  (mitochondria)
   Genes: V3C99_002456 and V3C99_005832 and V3C99_013637
   Evidence: PMID 20195903, 20490924, 17143551

268. Fatty Acid Beta Oxidation (C18->C18Oh), Mitochondrial (MAR05371)
   FAD + H2O + stearoyl-CoA -> FADH2 + (S)-3-Hydroxyoctadecanoyl Coenzyme A  (mitochondria)
   Genes: V3C99_005832 and V3C99_013637
   Evidence: PMID 11751554

269. Transport of (S)-3-Hydroxyoctadecanoyl Coenzyme A from Mitochondria into the Cytosol (MAR06528)
   (S)-3-Hydroxyoctadecanoyl Coenzyme A [mitochondria] <-> (S)-3-Hydroxyoctadecanoyl Coenzyme A [cytosol]
   Genes: V3C99_005162
   Evidence: PMID 20511713, 11859412, 16908521, 8001684

270. Fatty Acid Beta Oxidation (C22:5->C20:4), Mitochondrial (MAR05378)
   CoA + H2O + NAD+ + 2,7,10,13,16-Docosapentenoyl Coenzyme A -> acetyl-CoA + H+ + NADH + 5,8,11,14-Eicosatetraenoyl Coenzyme A  (mitochondria)
   Genes: V3C99_002456 and V3C99_005832
   Evidence: PMID 20195903, 20490924, 17143551

271. Fatty Acid Beta Oxidation (C20:4->C18:4), Mitochondrial (MAR05373)
   CoA + FAD + H2O + NAD+ + 5,8,11,14-Eicosatetraenoyl Coenzyme A -> acetyl-CoA + FADH2 + H+ + NADH + 3,6,9,12-Octadecatetraenoyl Coenzyme A  (mitochondria)
   Genes: V3C99_002456 and V3C99_005832 and V3C99_013637
   Evidence: PMID 20195903, 20490924, 17143551

272. Fatty Acid Beta Oxidation (C22:5->C22:6), Mitochondrial (MAR05380)
   (4Z,7Z,10Z,13Z,16Z)-docosapentaenoyl-CoA + FAD -> FADH2 + 2,4,7,10,13,16-Docosahexenoyl Coenzyme A  (mitochondria)
   Genes: V3C99_013637
   Evidence: PMID 17374501

273. Fatty Acid Beta Oxidation (C22:6->C22:5), Mitochondrial (MAR05404)
   H+ + NADPH + 2,4,7,10,13,16-Docosahexenoyl Coenzyme A -> NADP+ + 3,7,10,13,16-Docosapentenoyl Coenzyme A  (mitochondria)
   Genes: V3C99_011015
   Evidence: PMID 7818482

274. Isomerization (C22:5), Peroxisomal (MAR05402)
   3,7,10,13,16-Docosapentenoyl Coenzyme A -> 2,7,10,13,16-Docosapentenoyl Coenzyme A  (peroxisome)
   Genes: V3C99_013502 or V3C99_013974
   Evidence: PMID 1495956, 2303409, 10419495, 3582650

275. Fatty Acid Beta Oxidation (C22:5->C20:4), Peroxisomal (MAR05379)
   CoA + H2O + NAD+ + 2,7,10,13,16-Docosapentenoyl Coenzyme A -> acetyl-CoA + H+ + NADH + 5,8,11,14-Eicosatetraenoyl Coenzyme A  (peroxisome)
   Genes: V3C99_011642 and V3C99_013974
   Evidence: PMID 20064629

276. Fatty Acid Beta Oxidation (C20:4->C20:5), Peroxisomal (MAR05374)
   FAD + 5,8,11,14-Eicosatetraenoyl Coenzyme A -> FADH2 + 2,5,8,11,14-Eicosapentaenoyl Coenzyme A  (peroxisome)
   Genes: V3C99_009513 or V3C99_009514
   Evidence: PMID 18536048, 17458872

277. Fatty Acid Beta Oxidation (C20:5->C18:4), Peroxisomal (MAR05375)
   CoA + H2O + NAD+ + 2,5,8,11,14-Eicosapentaenoyl Coenzyme A -> acetyl-CoA + H+ + NADH + 3,6,9,12-Octadecatetraenoyl Coenzyme A  (peroxisome)
   Genes: V3C99_011642 and V3C99_013974
   Evidence: PMID 20064629

278. Isomerization (C18:4), Peroxisomal (MAR05368)
   3,6,9,12-Octadecatetraenoyl Coenzyme A -> 2,6,9,12-Octadecatetraenoyl Coenzyme A  (peroxisome)
   Genes: V3C99_013502 or V3C99_013974
   Evidence: PMID 1495956, 2303409, 10419495, 3582650

279. Fatty Acid Beta Oxidation (C18:4->C16:3), Peroxisomal (MAR05364)
   CoA + H2O + NAD+ + 2,6,9,12-Octadecatetraenoyl Coenzyme A -> acetyl-CoA + H+ + NADH + 4,7,10-Hexadecatrienoyl Coenzyme A  (peroxisome)
   Genes: V3C99_011642 and V3C99_013974
   Evidence: PMID 20064629

280. Fatty Acid Beta Oxidation (C16:3->C16:4), Peroxisomal (MAR05196)
   FAD + 4,7,10-Hexadecatrienoyl Coenzyme A -> FADH2 + 2,4,7,10-Hexadecatetraenoyl Coenzyme A  (peroxisome)
   Genes: V3C99_009513 or V3C99_009514
   Evidence: PMID 18536048, 17458872

281. Fatty Acid Beta Oxidation (C22:6->C20:5), Mitochondrial (MAR05403)
   CoA + H2O + NAD+ + 2,7,10,13,16,19-Docosahexenoyl Coenzyme A -> acetyl-CoA + H+ + NADH + 5,8,11,14,17-Eicosapentenoyl Coenzyme A  (mitochondria)
   Genes: V3C99_002456 and V3C99_005832 and V3C99_013637
   Evidence: PMID 20195903, 20490924, 17143551

282. Fatty Acid Beta Oxidation (C20:5->C18:5), Mitochondrial (MAR05376)
   CoA + FAD + H2O + NAD+ + 5,8,11,14,17-Eicosapentenoyl Coenzyme A -> acetyl-CoA + FADH2 + H+ + NADH + 3,6,9,12,15-Octadecapentenoyl Coenzyme A  (mitochondria)
   Genes: V3C99_002456 and V3C99_005832 and V3C99_013637
   Evidence: PMID 20195903, 20490924, 17143551

283. Hydrolysis of 5, 8, 11, 14, 17-Eicosapentenoylcoa to 5, 8, 11, 14, 17-Eicosapentenoic Acid (MAR11752), EC 3.1.2.2
   H2O + 5,8,11,14,17-Eicosapentenoyl Coenzyme A -> CoA + H+ + 5,8,11,14,17-Eicosapentenoic Acid  (mitochondria)
   Genes: V3C99_013198 or V3C99_015552
   Evidence: PMID 11755680

284. Fatty Acid Beta Oxidation (C22:6->C22:7), Mitochondrial (MAR05408)
   (4Z,7Z,10Z,13Z,16Z,19Z)-docosahexaenoyl-CoA + FAD -> FADH2 + 2,4,7,10,13,16,19-Docosaheptenoyl Coenzyme A  (mitochondria)
   Genes: V3C99_013637
   Evidence: PMID 17374501

285. Fatty Acid Beta Oxidation (C22:7->C22:6), Mitochondrial (MAR05412)
   H+ + NADPH + 2,4,7,10,13,16,19-Docosaheptenoyl Coenzyme A -> NADP+ + 3,7,10,13,16,19-Docosahexenoyl Coenzyme A  (mitochondria)
   Genes: V3C99_011015
   Evidence: PMID 7818482

286. Fatty Acid Beta Oxidation (C24:1->C22:1), Peroxisomal (MAR05428)
   (15Z)-tetracosenoyl-CoA + CoA + FAD + H2O + NAD+ -> acetyl-CoA + FADH2 + H+ + NADH + 13-Docosenoyl Coenzyme A  (peroxisome)
   Genes: (V3C99_009513 or V3C99_009514) and V3C99_011642 and V3C99_013974
   Evidence: PMID 20626744

287. Fatty Acid Beta Oxidation (C22:1->C20:1), Peroxisomal (MAR05377)
   CoA + FAD + H2O + NAD+ + 13-Docosenoyl Coenzyme A -> acetyl-CoA + FADH2 + H+ + NADH + 11-Eicosenoyl Coenzyme A  (peroxisome)
   Genes: (V3C99_009513 or V3C99_009514) and V3C99_011642 and V3C99_013974
   Evidence: PMID 20626744

288. Fatty Acid Beta Xoidation (C20:1->C18:1), Peroxisomal (MAR05372)
   CoA + FAD + H2O + NAD+ + 11-Eicosenoyl Coenzyme A -> acetyl-CoA + FADH2 + H+ + NADH + 9-Octadecenoyl Coenzyme A  (peroxisome)
   Genes: (V3C99_009513 or V3C99_009514) and V3C99_011642 and V3C99_013974
   Evidence: PMID 20626744, 3821403

289. Fatty Acid Beta Xoidation (C18:1->C16:1), Peroxisomal (MAR05350)
   CoA + FAD + H2O + NAD+ + 9-Octadecenoyl Coenzyme A -> 7-hexadecenoyl-CoA + acetyl-CoA + FADH2 + H+ + NADH  (peroxisome)
   Genes: (V3C99_009513 or V3C99_009514) and V3C99_011642 and V3C99_013974
   Evidence: PMID 10709653, 11296696, 11330072, 16766224, 3821403

290. Fatty Acid Beta Xoidation (C16:1->C14:1), Peroxisomal (MAR05189)
   7-hexadecenoyl-CoA + CoA + FAD + H2O + NAD+ -> 5-tetradecenoyl-CoA + acetyl-CoA + FADH2 + H+ + NADH  (peroxisome)
   Genes: (V3C99_009513 or V3C99_009514) and V3C99_011642 and V3C99_013974
   Evidence: PMID 10709653, 11296696, 11330072, 16766224

291. Fatty Acid Beta Xoidation (C14:1->C12:1), Peroxisomal (MAR05119)
   5-tetradecenoyl-CoA + CoA + FAD + H2O + NAD+ -> (3Z)-dodecenoyl-CoA + acetyl-CoA + FADH2 + H+ + NADH  (peroxisome)
   Genes: (V3C99_009513 or V3C99_009514) and V3C99_011642 and V3C99_013974
   Evidence: PMID 10709653, 11296696, 11330072, 16766224

292. Fatty Acid Beta Oxidation (C5->C5Oh), Mitochondrial (MAR05999)
   3-methylcrotonyl-CoA + H2O -> 3-Hydroxyisovaleryl Coenzyme A  (mitochondria)
   Genes: V3C99_008624
   Evidence: PMID 8582058

293. Transport of 3-Hydroxyisovalerylcoa from Mitochondria into the Cytosol (MAR06503)
   3-Hydroxyisovaleryl Coenzyme A [mitochondria] <-> 3-Hydroxyisovaleryl Coenzyme A [cytosol]
   Genes: V3C99_005162
   Evidence: PMID 20511713, 11859412, 16908521, 8001684

294. Fatty Acid Beta Oxidation (C6:1->C4:0), Mitochondrial (MAR06279)
   (2E)-hexenoyl-CoA + CoA + H2O + NAD+ -> acetyl-CoA + butyryl-CoA + H+ + NADH  (mitochondria)
   Genes: V3C99_000507 and V3C99_004001 and V3C99_018939
   Evidence: PMID 20195903, 20490924, 17143551

295. Fatty Acid Beta Oxidation (C9Br->C7Br), Mitochondrial (MAR06346)
   CoA + FAD + H2O + NAD+ + 4,8-Dimethylnonanoyl Coenzyme A -> acetyl-CoA + FADH2 + H+ + NADH + 2,6-Dimethyl Heptanoyl Coenzyme A  (mitochondria)
   Evidence: PMID 9469587, 9714723, 11591435

296. Fatty Acid Beta Oxidation Trans (C10:2->C10:1), Mitochondrial (MAR06390)
   H+ + NADPH + Cis2Trans4Decadienoyl Coenzyme A -> NADP+ + trans-3-decenoyl-CoA  (mitochondria)
   Genes: V3C99_011015
   Evidence: PMID 7818482

297. Fatty Acid Beta Oxidation Trans (C12:2->C10:1), Mitochondrial (MAR06407)
   CoA + H2O + NAD+ + Trans2,6Dodecadienoyl Coenzyme A -> acetyl-CoA + H+ + NADH + Trans4Decenoyl Coenzyme A  (mitochondria)
   Genes: V3C99_000507 and V3C99_004001 and V3C99_018939
   Evidence: PMID 20195903, 20490924, 17143551

298. Fatty Acid Beta Oxidation Trans (C18:2->C16:2), Mitochondrial (MAR06452)
   (6Z,9Z)-octadecadienoyl-CoA + CoA + FAD + H2O + NAD+ -> acetyl-CoA + FADH2 + H+ + NADH + Trans7,10-Hexadecadienoyl Coenzyme A  (mitochondria)
   Genes: V3C99_002456 and V3C99_005832 and V3C99_013637
   Evidence: PMID 20195903, 20490924, 17143551

299. Fatty Acid Beta Oxidation (C16:2->C16:2Oh), Mitochondrial (MAR05192)
   FAD + H2O + Trans7,10-Hexadecadienoyl Coenzyme A -> FADH2 + 3-Hydroxy Trans7,10-Hexadecadienoyl Coenzyme A  (mitochondria)
   Genes: V3C99_005832 and V3C99_013637
   Evidence: PMID 21281499

300. Transport of 3-Hydroxy Trans7, 10-Hexadecadienoylcoa from Mitochondria into Cytosol (MAR04616)
   3-Hydroxy Trans7,10-Hexadecadienoyl Coenzyme A [mitochondria] <-> 3-Hydroxy Trans7,10-Hexadecadienoyl Coenzyme A [cytosol]
   Genes: V3C99_005162
   Evidence: PMID 20511713, 11859412, 16908521, 8001684

301. Fatty Acid Beta Oxidation Trans (C16:2->C14:2), Mitochondrial (MAR06449)
   CoA + FAD + H2O + NAD+ + Trans7,10-Hexadecadienoyl Coenzyme A -> acetyl-CoA + FADH2 + H+ + NADH + Trans5,8Tetradecadienoyl Coenzyme A  (mitochondria)
   Genes: V3C99_002456 and V3C99_005832 and V3C99_013637
   Evidence: PMID 20195903, 20490924, 17143551

302. Fatty Acid Beta Oxidation (C14:2->C14:2Oh), Mitochondrial (MAR05176)
   FAD + H2O + Trans5,8Tetradecadienoyl Coenzyme A -> FADH2 + 3-Hydroxy Trans5,8Tetradecadienoyl Coenzyme A  (mitochondria)
   Genes: V3C99_005832 and V3C99_013637
   Evidence: PMID 21281499

303. Transport of 3-Hydroxytetradeca Dienoyl Coenzyme A from Mitochondria into Cytosol (MAR04578)
   3-Hydroxy Trans5,8Tetradecadienoyl Coenzyme A [mitochondria] <-> 3-Hydroxy Trans5,8Tetradecadienoyl Coenzyme A [cytosol]
   Genes: V3C99_005162
   Evidence: PMID 20511713, 11859412, 16908521, 8001684

304. Fatty Acid Beta Oxidation Trans (C14:2->C12:2), Mitochondrial (MAR06437)
   CoA + FAD + H2O + NAD+ + Trans5,8Tetradecadienoyl Coenzyme A -> acetyl-CoA + FADH2 + H+ + NADH + Trans3,6Dodecadienoyl Coenzyme A  (mitochondria)
   Genes: V3C99_002456 and V3C99_005832 and V3C99_013637
   Evidence: PMID 20195903, 20490924, 17143551

305. Hydrolysis of Trans7, 10-Hexadecadienoylcoa to 7Z, 10Z-Hexadecadienoic Acid (MAR11736), EC 3.1.2.2
   H2O + Trans7,10-Hexadecadienoyl Coenzyme A -> CoA + H+ + 7Z,10Z-Hexadecadienoic Acid  (mitochondria)
   Genes: V3C99_013198 or V3C99_015552
   Evidence: PMID 11755680

306. Transport of Glutaryl Coenzyme A from Mitochondria into Cytosol (MAR06485)
   glutaryl-CoA [mitochondria] <-> glutaryl-CoA [cytosol]
   Genes: V3C99_005162
   Evidence: PMID 20511713, 11859412, 16908521, 8001684

307. Transport of Isovaleryl Coenzyme A from Mitochondria into Cytosol (MAR06593)
   isovaleryl-CoA [mitochondria] -> isovaleryl-CoA [cytosol]
   Genes: V3C99_005162
   Evidence: PMID 20511713, 11859412, 16908521, 8001684

308. Uptake of Vaccenic Acid (MAR06604)
   ATP [cytosol] + cis-vaccenic acid [extracellular] + CoA [cytosol] -> AMP [cytosol] + PPi [cytosol] + 11-Octadecenoyl Coenzyme A [cytosol]
   Genes: V3C99_008969 or V3C99_009717
   Evidence: PMID 16868315, 17901542, 16357361, 17495600

309. Transport of W-Hydroxydecanoic Acid by Diffusion (MAR06724)
   W-Hydroxydecanoicacid [endoplasmic reticulum] <-> W-Hydroxydecanoicacid [cytosol]
   Evidence: PMID 10331655, 11478366

310. Fatty Acid Omega Oxidation (W-Ohmc10->Dc10) (MAR06376)
   H2O + 2 NAD+ + W-Hydroxydecanoicacid -> 3 H+ + 2 NADH + Sebacicacid  (cytosol)
   Genes: V3C99_015227 and V3C99_016653

311. Activation of Sebacic Acidd (MAR06804)
   ATP + CoA + Sebacicacid -> AMP + PPi + Sebacoyl Coenzyme A  (cytosol)
   Evidence: PMID 16103133

312. Transport of Sebacic Acid into Cytosol (Diffusion) (MAR06805)
   Sebacicacid [peroxisome] <-> Sebacicacid [cytosol]
   Evidence: PMID 20086080, 16829065, 19801636, 10446294

313. Transport of W-Hydroxydocosanoic Acid by Diffusion (MAR06769)
   W-Hydroxydocosanoicacid [endoplasmic reticulum] <-> W-Hydroxydocosanoicacid [cytosol]
   Evidence: PMID 10331655, 11478366

314. Fatty Acid Omega Oxidation (W-Ohc22->C22Dc) (MAR06350)
   H2O + 2 NAD+ + W-Hydroxydocosanoicacid -> 2 H+ + 2 NADH + Docosanedioicacid  (cytosol)
   Genes: V3C99_015227 and V3C99_016653
   Evidence: PMID 15716582

315. Transport of W-Hydroxypalmitic Acid by Diffusion (MAR06773)
   16-hydroxyhexadecanoic acid [endoplasmic reticulum] <-> 16-hydroxyhexadecanoic acid [cytosol]
   Evidence: PMID 10331655, 11478366

316. Fatty Acid Omega Oxidation (W-Ohc16->C16Dc) (MAR06349)
   16-hydroxyhexadecanoic acid + H2O + 2 NAD+ -> 3 H+ + 2 NADH + Hexadecanediocacid  (cytosol)
   Genes: V3C99_015227 and V3C99_016653
   Evidence: PMID 15060085, 4062873

317. Transport of Hexadecanedioc Acid by Diffusion (MAR06498)
   Hexadecanediocacid [cytosol] <-> Hexadecanediocacid [endoplasmic reticulum]
   Evidence: PMID 10331655, 11478366

318. Fatty Acid Activation (C16Dc), Endoplasmatic Reticulum (MAR05334)
   ATP + CoA + Hexadecanediocacid -> AMP + PPi + Hexadecanedioyl Coenzyme A  (endoplasmic reticulum)
   Genes: V3C99_008910
   Evidence: PMID 15060085, 4062873

319. Transport of Hexadecanedioyl Coa (MAR06499)
   Hexadecanedioyl Coenzyme A [endoplasmic reticulum] <-> Hexadecanedioyl Coenzyme A [cytosol]
   Genes: V3C99_005162
   Evidence: PMID 20511713, 11859412, 16908521, 8001684

320. Transport of Hexadecanedioyl Coa (MAR06502)
   Hexadecanedioyl Coenzyme A [endoplasmic reticulum] -> Hexadecanedioyl Coenzyme A [peroxisome]
   Genes: V3C99_005162
   Evidence: PMID 20511713, 11859412, 16908521, 8001684

321. Fatty Acid Beta Oxidation (C16Dc->C14Dc), Peroxisomal (MAR05331)
   CoA + FAD + H2O + NAD+ + Hexadecanedioyl Coenzyme A -> acetyl-CoA + FADH2 + H+ + NADH + Tetradecanedioyl Coenzyme A  (peroxisome)
   Genes: (V3C99_009513 or V3C99_009514) and V3C99_011642 and V3C99_013974
   Evidence: PMID 15060085, 9827430

322. Fatty Acid Beta Oxidation (C14Dc->C12Dc), Peroxisomal (MAR05182)
   CoA + FAD + H2O + NAD+ + Tetradecanedioyl Coenzyme A -> acetyl-CoA + FADH2 + H+ + NADH + Dodecanedioyl Coenzyme A  (peroxisome)
   Genes: (V3C99_009513 or V3C99_009514) and V3C99_011642 and V3C99_013974
   Evidence: PMID 15060085, 9827430, 12651823

323. Thioesterification of Dodecanedioyl Coenzyme A for Release into Cytosol (MAR04509)
   H2O + Dodecanedioyl Coenzyme A -> CoA + H+ + Dodecanedioic Acid  (peroxisome)
   Genes: V3C99_015552
   Evidence: PMID 15007068, 18538142, 16141203

324. Transport of Dodecanedioic Acid by Diffusion (MAR04515)
   Dodecanedioic Acid [peroxisome] <-> Dodecanedioic Acid [cytosol]
   Evidence: PMID 20086080, 16829065, 19801636, 10446294

325. Activation of Dodecanedioic Acid (MAR04511)
   ATP + CoA + Dodecanedioic Acid -> AMP + PPi + Dodecanedioyl Coenzyme A  (cytosol)
   Evidence: PMID 16103133

326. Fatty Acid Beta Oxidation (C12Dc->C10Dc), Peroxisomal (MAR05100)
   CoA + FAD + H2O + NAD+ + Dodecanedioyl Coenzyme A -> acetyl-CoA + FADH2 + H+ + NADH + Sebacoyl Coenzyme A  (peroxisome)
   Genes: (V3C99_009513 or V3C99_009514) and V3C99_011642 and V3C99_013974
   Evidence: PMID 15060085, 9827430, 20543534

327. Fatty Acid Beta Oxidation (C10Dc->C8Dc) (MAR05026)
   CoA + FAD + H2O + NAD+ + Sebacoyl Coenzyme A -> acetyl-CoA + FADH2 + H+ + NADH + Suberyl Coenzyme A  (peroxisome)
   Genes: (V3C99_009513 or V3C99_009514) and V3C99_011642 and V3C99_013974
   Evidence: PMID 15060085, 9827430

328. Fatty Acid Beta Oxidation (C8Dc->C6Dc), Peroxisomal (MAR06345)
   CoA + FAD + H2O + NAD+ + Suberyl Coenzyme A -> acetyl-CoA + FADH2 + H+ + NADH + Adipoyl Coenzyme A  (peroxisome)
   Genes: (V3C99_009513 or V3C99_009514) and V3C99_011642 and V3C99_013974
   Evidence: PMID 15060085, 9827430

329. Production of Adipoyl Carnitine (MAR04445)
   L-carnitine + Adipoyl Coenzyme A <-> CoA + Adipoyl Carnitine  (peroxisome)
   Genes: V3C99_013759
   Evidence: PMID 15060085, 18264800, 20560540

330. Thioesterification of Adipoyl Coenzyme A for Release into Cytosol (MAR04447)
   H2O + Adipoyl Coenzyme A -> CoA + H+ + Adipic Acid  (peroxisome)
   Genes: V3C99_015552
   Evidence: PMID 15007068, 18538142, 16141203

331. Transport into Cytosol (Diffusion) (MAR04443)
   Adipic Acid [peroxisome] <-> Adipic Acid [cytosol]
   Evidence: PMID 20086080, 16829065, 19801636, 10446294

332. Activation of Adipic Acid for Formation of Adipoyl Carnitine (MAR04441)
   ATP + CoA + Adipic Acid -> AMP + PPi + Adipoyl Coenzyme A  (cytosol)
   Evidence: PMID 16103133

333. Fatty Acid Beta Oxidation (C6Dc->C4Dc), Peroxisomal (MAR06285)
   CoA + FAD + H2O + NAD+ + Adipoyl Coenzyme A -> acetyl-CoA + FADH2 + H+ + NADH + succinyl-CoA  (peroxisome)
   Genes: (V3C99_009513 or V3C99_009514) and V3C99_011642 and V3C99_013974
   Evidence: PMID 15060085, 9827430

334. Production of Succinyl Carnitine (MAR06847)
   L-carnitine + succinyl-CoA <-> CoA + Succinyl Carnitine  (peroxisome)
   Genes: V3C99_013759
   Evidence: PMID 15060085, 18264800, 20560540

335. Thioesterification of Succinyl Coenzyme A for Release into Cytosol (MAR06852)
   H2O + succinyl-CoA -> CoA + H+ + succinate  (peroxisome)
   Genes: V3C99_015552
   Evidence: PMID 15007068, 18538142, 16141203

336. Formation of 3-Hydroxy-Adipoyl Coa (MAR11529), EC 1.3.3.6, 4.2.1.17
   FAD + H2O + Adipoyl Coenzyme A -> FADH2 + 3-Hydroxy-Adipoyl Coenzyme A  (peroxisome)
   Genes: ((V3C99_009513 or V3C99_009514) and V3C99_013974) or ((V3C99_009513 or V3C99_009514) and V3C99_011883)
   Evidence: PMID 2739576
   Note: https://www.springer.com/gp/book/9789400957800

337. Formation of 3-Hydroxy-Adipate (MAR11530)
   H2O + 3-Hydroxy-Adipoyl Coenzyme A -> CoA + H+ + 3-Hydroxy-Adipate  (peroxisome)
   Evidence: PMID 2739576
   Note: https://www.springer.com/gp/book/9789400957800

338. Thioesterification of Suberyl Coenzyme A for Release into Cytosol (MAR06777)
   H2O + Suberyl Coenzyme A -> CoA + H+ + Suberic Acid  (peroxisome)
   Genes: V3C99_015552
   Evidence: PMID 15007068, 18538142, 16141203

339. Transport of Suberic Acid into Cytosol (Diffusion) (MAR06821)
   Suberic Acid [peroxisome] <-> Suberic Acid [cytosol]
   Evidence: PMID 20086080, 16829065, 19801636, 10446294

340. Activation of Suberic Acid for Formation of Suberyl Carnitine (MAR06833)
   ATP + CoA + Suberic Acid -> AMP + PPi + Suberyl Coenzyme A  (cytosol)
   Evidence: PMID 16103133

341. Production of Suberyl Carnitine (MAR06832)
   L-carnitine + Suberyl Coenzyme A <-> CoA + Suberyl Carnitine  (peroxisome)
   Genes: V3C99_013759
   Evidence: PMID 15060085, 18264800, 20560540

342. Formation of 3-Hydoxy-Suberyl Coa (MAR11539), EC 1.3.3.6, 4.2.1.17
   FAD + H2O + Suberyl Coenzyme A -> FADH2 + 3-Hydoxy-Suberyl Coenzyme A  (peroxisome)
   Genes: ((V3C99_009513 or V3C99_009514) and V3C99_013974) or ((V3C99_009513 or V3C99_009514) and V3C99_011883)

343. Formation of 3-Hydoxy-Suberic Acid (MAR11540)
   H2O + 3-Hydoxy-Suberyl Coenzyme A -> CoA + H+ + 3-Hydoxy-Suberic Acid  (peroxisome)

344. Production of Sebacoyl Carnitine (MAR06809)
   L-carnitine + Sebacoyl Coenzyme A <-> CoA + Sebacoyl Carnitine  (peroxisome)
   Genes: V3C99_013759
   Evidence: PMID 15060085, 18264800, 20560540

345. Thioesterification of Sebacoylcoa for Release into Cytosol (MAR06810)
   H2O + Sebacoyl Coenzyme A -> CoA + H+ + Sebacicacid  (peroxisome)
   Genes: V3C99_015552
   Evidence: PMID 15007068, 18538142, 16141203

346. Formation of 3-Hydroxy-Sebacoyl Coa (MAR11534), EC 1.3.3.6, 4.2.1.17
   FAD + H2O + Sebacoyl Coenzyme A -> FADH2 + 3-Hydroxy-Sebacoyl Coenzyme A  (peroxisome)
   Genes: ((V3C99_009513 or V3C99_009514) and V3C99_013974) or ((V3C99_009513 or V3C99_009514) and V3C99_011883)
   Evidence: PMID 8295400, 14708889, 1444166

347. Formation of 3-Hydroxy-Sebacic Acid (MAR11535)
   H2O + 3-Hydroxy-Sebacoyl Coenzyme A -> CoA + H+ + 3-Hydroxy-Sebacic Acid  (peroxisome)
   Evidence: PMID 8295400, 14708889, 1444166

348. Production of Dodecanedioyl Carnitine (MAR05106)
   L-carnitine + Dodecanedioyl Coenzyme A <-> CoA + Dodecanedioyl Carnitine  (peroxisome)
   Genes: V3C99_013759
   Evidence: PMID 15060085, 18264800, 20560540

349. Activation of Succinate (MAR06846)
   ATP + CoA + succinate -> AMP + PPi + succinyl-CoA  (cytosol)
   Evidence: PMID 16103133

350. Acylcoa Hydrolase, Cis, Cis-11, 14-Eicosadienoyl Coenzyme A (MAR09948), EC 3.1.2.2
   (11Z,14Z)-eicosadienoyl-CoA + H2O -> CoA + H+ + Cis,Cis-11,14-Eicosadienoic Acid  (cytosol)

351. Hydrolysis of Tetradecadienoyl Coenzyme A to Cis-5, 8-Tetradecadienoic Acid (MAR09950), EC 3.1.2.2
   H2O + Tetradecadienoyl Coenzyme A -> CoA + H+ + Cia-5,8, Tetradecadienoic Acid  (cytosol)

352. Formation of 5-Hydroxy-Hexanoate (MAR11545)
   H+ + hexanoic acid + NADPH + O2 -> H2O + NADP+ + 5-Hydroxyhexanoic Acid  (cytosol)
   Evidence: PMID 8371066
   Note: https://www.springer.com/gp/book/9789400957800

353. Formation of 7-Hydroxy-Octanoate (MAR11548)
   H+ + NADPH + O2 + octanoic acid -> H2O + NADP+ + 7-Hydroxy-Octanoate  (cytosol)
   Evidence: PMID 8799296, 2094705

354. Formation of Ethylmalonyl Coa (MAR11551)
   butyryl-CoA + CO2 -> H+ + Ethylmalonyl Coenzyme A  (cytosol)
   Evidence: PMID 500826, 8283379, 22133302, 8725270

355. Formation of Ethylmalonic Acid (MAR11552)
   H2O + Ethylmalonyl Coenzyme A -> CoA + H+ + Ethylmalonic Acid  (cytosol)
   Evidence: PMID 500826, 8283379, 22133302, 8725270

356. Formation of Methyl-Succinyl Coa (MAR11558), EC 1.1.1.27
   Ethylmalonyl Coenzyme A -> Methyl-Succinyl Coenzyme A  (cytosol)
   Evidence: PMID 8799296, 2094705

357. Formation of Methyl-Succinate (MAR11559)
   H2O + Methyl-Succinyl Coenzyme A -> CoA + H+ + Methyl-Succinate  (cytosol)
   Evidence: PMID 8799296, 2094705

358. Hydrolysis of Heptadecenoyl Coa (MAR11745), EC 3.1.2.2
   H2O + Trans-Delta-2-Heptadecanoyl Coenzyme A -> CoA + H+ + Trans-Delta-2-Heptadecanoic Acid  (mitochondria)
   Genes: V3C99_013198 or V3C99_015552
   Evidence: PMID 11755680

359. Hydrolysis of Trans, Cis, Cis-2, 11, 14-Eicosatrienoyl Coenzyme A to Trans, Cis, Cis-2, 11, 14-Eicosatrienoic Acid (MAR11749), EC 3.1.2.2
   H2O + trans,cis,cis-2,11,14-eicosatrienoyl-CoA -> CoA + H+ + Trans,Cis,Cis-2,11,14-Eicosatrienoic Acid  (cytosol)
   Genes: V3C99_013198
   Evidence: PMID 11755680